A KEGG organism pathway
Organism: Ancylobacter novellus (Prokaryotes > Bacteria > Alphaproteobacteria > Ancylobacter)
The steps and any description are KEGG's general ones. This genome's genes are matched to them by orthology.

Interactions and regulation (reference wiring, genes placed by orthology)
- Snov_4110 [ptsI] activates Snov_4109 [ptsH]/Snov_4387 [ptsH] by phosphorylation.
- Snov_4109 [ptsH]/Snov_4387 [ptsH] activates Snov_4386 [manXa] by phosphorylation.
- Snov_4386 [manXa] is linked to D-Mannose 6-phosphate (relation type not given).
- D-Mannose is linked to Snov_4386 [manXa] (relation type not given).
- Nitrogen is linked to Snov_0354 [ptsN] (relation type not given).

Genes
- Snov_4109: Phosphotransferase system, phosphocarrier protein HPr [K02784]
- Snov_4387: Phosphotransferase system, phosphocarrier protein HPr [K02784]
- Snov_4386: PTS system fructose subfamily IIA component [K02793; EC 2.7.1.191]
- Snov_0354: putative PTS IIA-like nitrogen-regulatory protein PtsN [K02806; EC 2.7.1.-]
- Snov_4110: PEP-utilizing protein [K08483; EC 2.7.3.9]
- Snov_2724: PTSINtr with GAF domain, PtsP [K08484; EC 2.7.3.9]

Name of this pathway: Phosphotransferase system (PTS) - Ancylobacter novellus
KEGG pathway sno02060
Class: Environmental Information Processing > Membrane transport
